Naphthalene degradation - Sphingopyxis fribergensis
KEGG pathway sphk00626
Organism: Sphingopyxis fribergensis (Prokaryotes > Bacteria > Alphaproteobacteria > Sphingopyxis)
Projected from a reference pathway through KEGG orthologs, so not all of it need apply to this organism.
Class: Metabolism > Xenobiotics biodegradation and metabolism

Reactions:
* 1-Hydroxymethylnaphthalene => 1-Naphthaldehyde. 1-Hydroxymethylnaphthalene + NAD+ <=> 1-Naphthaldehyde + NADH + H+ (R06917, EC 1.1.1.1). Catalysed by S-(hydroxymethyl)glutathione dehydrogenase / alcohol dehydrogenase: adhI (SKP52_16420), SKP52_19400; alcohol dehydrogenase, propanol-preferring: SKP52_01110, SKP52_22590.
* (2-Naphthyl)methanol => 2-Naphthaldehyde. (2-Naphthyl)methanol + NAD+ <=> 2-Naphthaldehyde + NADH + H+ (R06927, EC 1.1.1.1). Catalysed by S-(hydroxymethyl)glutathione dehydrogenase / alcohol dehydrogenase: adhI, SKP52_19400; alcohol dehydrogenase, propanol-preferring: SKP52_01110, SKP52_22590.
